Valine, leucine and isoleucine degradation - Lysinibacillus fusiformis
KEGG pathway lfu00280
Organism: Lysinibacillus fusiformis (Prokaryotes > Bacteria > Bacilli > Lysinibacillus)
Genes are placed on KEGG's reference pathway by orthology. The organism may not use every step.
Class: Metabolism > Amino acid metabolism

## Leucine degradation, leucine => acetoacetate + acetyl-CoA (module M00036, partly present)
Step 1: L-Leucine <=> 4-Methyl-2-oxopentanoate. Reaction R01090. No gene is listed for this step.
Step 2: 4-Methyl-2-oxopentanoate + Enzyme N6-(lipoyl)lysine => [Dihydrolipoyllysine-residue (2-methylpropanoyl)transferase] S-(3-methylbutanoyl)dihydrolipoyllysine. 4-Methyl-2-oxopentanoate + Thiamin diphosphate <=> 3-Methyl-1-hydroxybutyl-ThPP + CO2 (R07601, EC 1.2.4.4). Catalysed by 2-oxoisovalerate dehydrogenase E1 component subunit alpha: HR49_09005; 2-oxoisovalerate dehydrogenase E1 component subunit beta: HR49_09010. Then: 3-Methyl-1-hydroxybutyl-ThPP + Enzyme N6-(lipoyl)lysine <=> [Dihydrolipoyllysine-residue (2-methylpropanoyl)transferase] S-(3-methylbutanoyl)dihydrolipoyllysine + Thiamin diphosphate (R07602, EC 1.2.4.4). Catalysed by 2-oxoisovalerate dehydrogenase E1 component subunit alpha: HR49_09005; 2-oxoisovalerate dehydrogenase E1 component subunit beta: HR49_09010.
Step 3: [Dihydrolipoyllysine-residue (2-methylpropanoyl)transferase] S-(3-methylbutanoyl)dihydrolipoyllysine => 3-Methylbutanoyl-CoA + Enzyme N6-(dihydrolipoyl)lysine. 3-Methylbutanoyl-CoA + Enzyme N6-(dihydrolipoyl)lysine <=> CoA + [Dihydrolipoyllysine-residue (2-methylpropanoyl)transferase] S-(3-methylbutanoyl)dihydrolipoyllysine (R04097, EC 2.3.1.168). Catalysed by 2-oxoisovalerate dehydrogenase E2 component (dihydrolipoyl transacylase): HR49_09015.
Step 4: Enzyme N6-(dihydrolipoyl)lysine => Enzyme N6-(lipoyl)lysine. Enzyme N6-(dihydrolipoyl)lysine + NAD+ <=> Enzyme N6-(lipoyl)lysine + NADH + H+ (R07618, EC 1.8.1.4). Catalysed by dihydrolipoyl dehydrogenase: HR49_09000, HR49_19375, HR49_19780.
Step 5: From the product of step 3: 3-Methylbutanoyl-CoA => 3-Methylcrotonyl-CoA. 3-Methylbutanoyl-CoA + FAD <=> 3-Methylcrotonyl-CoA + FADH2 (R04095, EC 1.3.8.7). Catalysed by acyl-CoA dehydrogenase: HR49_10270, HR49_21805.
Step 6: 3-Methylcrotonyl-CoA => 3-Methylglutaconyl-CoA. Reaction R04138. No gene is listed for this step.
Step 7: 3-Methylglutaconyl-CoA <=> (S)-3-Hydroxy-3-methylglutaryl-CoA. Reaction R02085. No gene is listed for this step.
Step 8: (S)-3-Hydroxy-3-methylglutaryl-CoA => Acetoacetate. (S)-3-Hydroxy-3-methylglutaryl-CoA <=> Acetyl-CoA + Acetoacetate (R01360, EC 4.1.3.4). Catalysed by hydroxymethylglutaryl-CoA lyase: HR49_21565, HR49_13490.

## Propanoyl-CoA metabolism, propanoyl-CoA => succinyl-CoA (module M00741, partly present)
Step 1: Propanoyl-CoA => (S)-Methylmalonyl-CoA. ATP + Propanoyl-CoA + HCO3- <=> ADP + Orthophosphate + (S)-Methylmalonyl-CoA (R01859, EC 6.4.1.3). Catalysed by propionyl-CoA carboxylase beta subunit: HR49_09050.
Step 2: (S)-Methylmalonyl-CoA <=> (R)-Methylmalonyl-CoA. (R)-Methylmalonyl-CoA <=> (S)-Methylmalonyl-CoA (R02765, EC 5.1.99.1). Catalysed by methylmalonyl-CoA/ethylmalonyl-CoA epimerase: HR49_09045.
Step 3: (R)-Methylmalonyl-CoA <=> Succinyl-CoA (R00833, EC 5.4.99.2). Catalysed by methylmalonyl-CoA mutase: HR49_09020, HR49_09025.

## Further reactions
  L-Leucine <=> 4-Methyl-2-oxopentanoate. L-Leucine + H2O + NAD+ <=> 4-Methyl-2-oxopentanoate + Ammonia + NADH + H+ (R01088, EC 1.4.1.9). Catalysed by leucine dehydrogenase: HR49_08995.
  3-Methyl-2-oxobutanoic acid + Thiamin diphosphate => 2-Methyl-1-hydroxypropyl-ThPP. 3-Methyl-2-oxobutanoic acid + Thiamin diphosphate <=> 2-Methyl-1-hydroxypropyl-ThPP + CO2 (R07599, EC 1.2.4.4). Catalysed by 2-oxoisovalerate dehydrogenase E1 component subunit alpha: HR49_09005; 2-oxoisovalerate dehydrogenase E1 component subunit beta: HR49_09010.
  2-Methyl-1-hydroxypropyl-ThPP + Enzyme N6-(lipoyl)lysine <=> [Dihydrolipoyllysine-residue (2-methylpropanoyl)transferase] S-(2-methylpropanoyl)dihydrolipoyllysine + Thiamin diphosphate (R07600, EC 1.2.4.4). Catalysed by 2-oxoisovalerate dehydrogenase E1 component subunit alpha: HR49_09005; 2-oxoisovalerate dehydrogenase E1 component subunit beta: HR49_09010.
  (S)-3-Methyl-2-oxopentanoic acid + Thiamin diphosphate => 2-Methyl-1-hydroxybutyl-ThPP. (S)-3-Methyl-2-oxopentanoic acid + Thiamin diphosphate <=> 2-Methyl-1-hydroxybutyl-ThPP + CO2 (R07603, EC 1.2.4.4). Catalysed by 2-oxoisovalerate dehydrogenase E1 component subunit alpha: HR49_09005; 2-oxoisovalerate dehydrogenase E1 component subunit beta: HR49_09010.
  Enzyme N6-(lipoyl)lysine + 2-Methyl-1-hydroxybutyl-ThPP => [Dihydrolipoyllysine-residue (2-methylpropanoyl)transferase] S-(2-methylbutanoyl)dihydrolipoyllysine + Thiamin diphosphate. 2-Methyl-1-hydroxybutyl-ThPP + Enzyme N6-(lipoyl)lysine <=> [Dihydrolipoyllysine-residue (2-methylpropanoyl)transferase] S-(2-methylbutanoyl)dihydrolipoyllysine + Thiamin diphosphate (R07604, EC 1.2.4.4). Catalysed by 2-oxoisovalerate dehydrogenase E1 component subunit alpha: HR49_09005; 2-oxoisovalerate dehydrogenase E1 component subunit beta: HR49_09010.
  [Dihydrolipoyllysine-residue (2-methylpropanoyl)transferase] S-(2-methylbutanoyl)dihydrolipoyllysine => (S)-2-Methylbutanoyl-CoA + Enzyme N6-(dihydrolipoyl)lysine. (S)-2-Methylbutanoyl-CoA + Enzyme N6-(dihydrolipoyl)lysine <=> CoA + [Dihydrolipoyllysine-residue (2-methylpropanoyl)transferase] S-(2-methylbutanoyl)dihydrolipoyllysine (R03174, EC 2.3.1.168). Catalysed by 2-oxoisovalerate dehydrogenase E2 component (dihydrolipoyl transacylase): HR49_09015.
  (S)-2-Methylbutanoyl-CoA => 2-Methylbut-2-enoyl-CoA. (S)-2-Methylbutanoyl-CoA + Acceptor <=> 2-Methylbut-2-enoyl-CoA + Reduced acceptor (R03172, EC 1.3.8.1, 1.3.8.7). Catalysed by butyryl-CoA dehydrogenase: HR49_21150; acyl-CoA dehydrogenase: HR49_10270, HR49_21805.
  (2S,3S)-3-Hydroxy-2-methylbutanoyl-CoA <=> 2-Methylacetoacetyl-CoA. (2S,3S)-3-Hydroxy-2-methylbutanoyl-CoA + NAD+ <=> 2-Methylacetoacetyl-CoA + NADH + H+ (R04203, EC 1.1.1.35). Catalysed by 3-hydroxyacyl-CoA dehydrogenase: HR49_04950.
  2-Methylacetoacetyl-CoA => Propanoyl-CoA + Acetyl-CoA. Propanoyl-CoA + Acetyl-CoA <=> CoA + 2-Methylacetoacetyl-CoA (R00927, EC 2.3.1.16). Catalysed by acetyl-CoA acyltransferase: HR49_16605, HR49_05040.
  Acetyl-CoA <=> Acetoacetyl-CoA. 2 Acetyl-CoA <=> CoA + Acetoacetyl-CoA (R00238, EC 2.3.1.16, 2.3.1.9). Catalysed by acetyl-CoA C-acetyltransferase: HR49_17735, HR49_21165; acetyl-CoA acyltransferase: HR49_16605, HR49_05040.
  [Dihydrolipoyllysine-residue (2-methylpropanoyl)transferase] S-(2-methylpropanoyl)dihydrolipoyllysine => 2-Methylpropanoyl-CoA + Enzyme N6-(dihydrolipoyl)lysine. 2-Methylpropanoyl-CoA + Enzyme N6-(dihydrolipoyl)lysine <=> CoA + [Dihydrolipoyllysine-residue (2-methylpropanoyl)transferase] S-(2-methylpropanoyl)dihydrolipoyllysine (R02662, EC 2.3.1.168). Catalysed by 2-oxoisovalerate dehydrogenase E2 component (dihydrolipoyl transacylase): HR49_09015.
  2-Methylpropanoyl-CoA => 2-Methylprop-2-enoyl-CoA. 2-Methylpropanoyl-CoA + Acceptor <=> 2-Methylprop-2-enoyl-CoA + Reduced acceptor (R02661, EC 1.3.8.1, 1.3.8.7). Catalysed by butyryl-CoA dehydrogenase: HR49_21150; acyl-CoA dehydrogenase: HR49_10270, HR49_21805.
  (S)-3-Hydroxyisobutyrate <=> (S)-Methylmalonate semialdehyde. (S)-3-Hydroxyisobutyrate + NAD+ <=> (S)-Methylmalonate semialdehyde + NADH + H+ (R05066, EC 1.1.1.31). Catalysed by 3-hydroxyisobutyrate dehydrogenase: HR49_19655, HR49_19700.
  (S)-Methylmalonate semialdehyde => Methylmalonate. (S)-Methylmalonate semialdehyde + NAD+ + H2O <=> Methylmalonate + NADH + H+ (R03869, EC 1.2.1.3). Catalysed by aldehyde dehydrogenase (NAD+): HR49_02810, HR49_15140, HR49_19770.
  Acetoacetate <=> Acetoacetyl-CoA. Succinyl-CoA + Acetoacetate <=> Succinate + Acetoacetyl-CoA (R00410, EC 2.8.3.5). Catalysed by 3-oxoacid CoA-transferase subunit A: HR49_22280; 3-oxoacid CoA-transferase subunit B: HR49_22275.
  L-Valine <=> 3-Methyl-2-oxobutanoic acid. L-Valine + H2O + NAD+ <=> 3-Methyl-2-oxobutanoic acid + Ammonia + NADH + H+ (R01434, EC 1.4.1.9). Catalysed by leucine dehydrogenase: HR49_08995.
  2-Methyl-3-oxopropanoate => Propanoyl-CoA. 2-Methyl-3-oxopropanoate + CoA + NAD+ <=> Propanoyl-CoA + CO2 + NADH + H+ (R00922, EC 1.2.1.27). Catalysed by malonate-semialdehyde dehydrogenase (acetylating) / methylmalonate-semialdehyde dehydrogenase: HR49_21460, HR49_19650, HR49_16390.
